Glycolysis / Gluconeogenesis - Streptomyces fradiae
KEGG pathway sfb00010
Organism: Streptomyces fradiae (Prokaryotes > Bacteria > Actinomycetota > Streptomyces)
Derived from the reference map by orthology, which does not show that the pathway is active here.
Only part of this genome's gene assignments is listed here.
Class: Metabolism > Carbohydrate metabolism

Glycolysis is the process of converting glucose into pyruvate and generating small amounts of ATP (energy) and NADH (reducing power). It is a central pathway that produces important precursor metabolites: six-carbon compounds of glucose-6P and fructose-6P and three-carbon compounds of glycerone-P, glyceraldehyde-3P, glycerate-3P, phosphoenolpyruvate, and pyruvate. Acetyl-CoA, another important precursor metabolite, is produced by oxidative decarboxylation of pyruvate. When the enzyme genes of this pathway are examined in completely sequenced genomes, the reaction steps of three-carbon compounds from glycerone-P to pyruvate form a conserved core module, which is found in almost all organisms and which sometimes contains operon structures in bacterial genomes. Gluconeogenesis is a synthesis pathway of glucose from noncarbohydrate precursors. It is essentially a reversal of glycolysis with minor variations of alternative paths.

## Glycolysis (Embden-Meyerhof pathway), glucose => pyruvate (module M00001, complete in this genome)
1. alpha-D-Glucose => alpha-D-Glucose 6-phosphate. ATP + alpha-D-Glucose <=> ADP + alpha-D-Glucose 6-phosphate (R01786, EC 2.7.1.2). Catalysed by glucokinase: CP974_07220, CP974_13400, CP974_25960. Alternatively: Polyphosphate + alpha-D-Glucose <=> Polyphosphate + alpha-D-Glucose 6-phosphate (R02189, EC 2.7.1.63). Catalysed by polyphosphate glucokinase: CP974_20025.
2. alpha-D-Glucose 6-phosphate <=> D-Fructose 6-phosphate (R13199, EC 5.3.1.9). Catalysed by glucose-6-phosphate isomerase: CP974_06410.
3. D-Fructose 6-phosphate => D-Fructose 1,6-bisphosphate. ATP + D-Fructose 6-phosphate <=> ADP + D-Fructose 1,6-bisphosphate (R00756, EC 2.7.1.11). Catalysed by ATP-dependent phosphofructokinase / diphosphate-dependent phosphofructokinase: CP974_02655, CP974_21680.
4. D-Fructose 1,6-bisphosphate <=> Glycerone phosphate + D-Glyceraldehyde 3-phosphate (R01068, EC 4.1.2.13). Catalysed by fructose-bisphosphate aldolase, class II: CP974_13415, CP974_16025.
5. Glycerone phosphate <=> D-Glyceraldehyde 3-phosphate. D-Glyceraldehyde 3-phosphate <=> Glycerone phosphate (R01015, EC 5.3.1.1). Catalysed by triosephosphate isomerase (TIM): CP974_06425.
6. D-Glyceraldehyde 3-phosphate <=> 3-Phospho-D-glyceroyl phosphate. D-Glyceraldehyde 3-phosphate + Orthophosphate + NAD+ <=> 3-Phospho-D-glyceroyl phosphate + NADH + H+ (R01061, EC 1.2.1.12). Catalysed by glyceraldehyde 3-phosphate dehydrogenase (phosphorylating): CP974_01630, gap (CP974_06435).
7. 3-Phospho-D-glyceroyl phosphate <=> 3-Phospho-D-glycerate. ATP + 3-Phospho-D-glycerate <=> ADP + 3-Phospho-D-glyceroyl phosphate (R01512, EC 2.7.2.3). Catalysed by phosphoglycerate kinase: pgk (CP974_06430).
8. 3-Phospho-D-glycerate <=> 2-Phospho-D-glycerate. 2-Phospho-D-glycerate <=> 3-Phospho-D-glycerate (R01518, EC 5.4.2.11). Catalysed by 2,3-bisphosphoglycerate-dependent phosphoglycerate mutase: CP974_13610.
9. 2-Phospho-D-glycerate <=> Phosphoenolpyruvate. 2-Phospho-D-glycerate <=> Phosphoenolpyruvate + H2O (R00658, EC 4.2.1.11). Catalysed by enolase 1/2/3: CP974_11680.
10. Phosphoenolpyruvate => Pyruvate. ATP + Pyruvate <=> ADP + Phosphoenolpyruvate (R00200, EC 2.7.1.40). Catalysed by pyruvate kinase: pyk (CP974_06670), pyk (CP974_21660).

## Gluconeogenesis, oxaloacetate => fructose-6P (module M00003, complete in this genome)
1. Oxaloacetate => Phosphoenolpyruvate. GTP + Oxaloacetate <=> GDP + Phosphoenolpyruvate + CO2 (R00431, EC 4.1.1.32). Catalysed by phosphoenolpyruvate carboxykinase (GTP): CP974_19770. Alternatively: ITP + Oxaloacetate <=> IDP + Phosphoenolpyruvate + CO2 (R00726, EC 4.1.1.32). Catalysed by phosphoenolpyruvate carboxykinase (GTP): CP974_19770.
2. Phosphoenolpyruvate <=> 2-Phospho-D-glycerate. Reaction R00658 (CP974_11680), as in step 9 of module M00001.
3. 2-Phospho-D-glycerate <=> 3-Phospho-D-glycerate. Reaction R01518 (CP974_13610), as in step 8 of module M00001.
4. 3-Phospho-D-glycerate <=> 3-Phospho-D-glyceroyl phosphate. Reaction R01512 (pgk), as in step 7 of module M00001.
5. 3-Phospho-D-glyceroyl phosphate <=> D-Glyceraldehyde 3-phosphate. Reaction R01061 (CP974_01630, gap), as in step 6 of module M00001.
6. D-Glyceraldehyde 3-phosphate <=> Glycerone phosphate. Reaction R01015 (CP974_06425), as in step 5 of module M00001.
7. Glycerone phosphate + D-Glyceraldehyde 3-phosphate <=> D-Fructose 1,6-bisphosphate. Reaction R01068 (CP974_13415, CP974_16025), as in step 4 of module M00001.
8. D-Fructose 1,6-bisphosphate => D-Fructose 6-phosphate. D-Fructose 1,6-bisphosphate + H2O <=> D-Fructose 6-phosphate + Orthophosphate (R00762, EC 3.1.3.11). Catalysed by fructose-1,6-bisphosphatase II: glpX (CP974_20015).

## Pyruvate oxidation, pyruvate => acetyl-CoA (module M00307, complete in this genome)
1. Pyruvate + Thiamin diphosphate => 2-(alpha-Hydroxyethyl)thiamine diphosphate. Pyruvate + Thiamin diphosphate <=> 2-(alpha-Hydroxyethyl)thiamine diphosphate + CO2 (R00014, EC 1.2.4.1). Catalysed by pyruvate dehydrogenase E1 component: aceE (CP974_07480), aceE (CP974_08630).
2. 2-(alpha-Hydroxyethyl)thiamine diphosphate + Enzyme N6-(lipoyl)lysine <=> [Dihydrolipoyllysine-residue acetyltransferase] S-acetyldihydrolipoyllysine + Thiamin diphosphate (R03270, EC 1.2.4.1). Catalysed by pyruvate dehydrogenase E1 component: aceE.
3. [Dihydrolipoyllysine-residue acetyltransferase] S-acetyldihydrolipoyllysine <=> Acetyl-CoA + Enzyme N6-(dihydrolipoyl)lysine. Acetyl-CoA + Enzyme N6-(dihydrolipoyl)lysine <=> CoA + [Dihydrolipoyllysine-residue acetyltransferase] S-acetyldihydrolipoyllysine (R02569, EC 2.3.1.12). Catalysed by pyruvate dehydrogenase E2 component (dihydrolipoyllysine-residue acetyltransferase): sucB (CP974_07470).
  Alternative to steps 1-3: Pyruvate => Acetyl-CoA. Pyruvate + CoA + NAD+ <=> Acetyl-CoA + CO2 + NADH + H+ (R00209, EC 1.2.1.104). Catalysed by pyruvate dehydrogenase E1 component: aceE; dihydrolipoyl dehydrogenase: lpdA (CP974_07465), lpdA (CP974_15195); pyruvate dehydrogenase E2 component (dihydrolipoyllysine-residue acetyltransferase): sucB. Alternatively: 2 Reduced ferredoxin + Acetyl-CoA + CO2 + 2 H+ <=> 2 Oxidized ferredoxin + Pyruvate + CoA (R01196, EC 1.2.7.11). Catalysed by 2-oxoglutarate/2-oxoacid ferredoxin oxidoreductase subunit alpha: CP974_17785; 2-oxoglutarate/2-oxoacid ferredoxin oxidoreductase subunit beta: CP974_17780.
4. Enzyme N6-(dihydrolipoyl)lysine <=> Enzyme N6-(lipoyl)lysine. Enzyme N6-(dihydrolipoyl)lysine + NAD+ <=> Enzyme N6-(lipoyl)lysine + NADH + H+ (R07618, EC 1.8.1.4). Catalysed by dihydrolipoyl dehydrogenase: lpdA.

## Further reactions
  alpha-D-Glucose <=> beta-D-Glucose (R01602, EC 5.1.3.3). Catalysed by aldose 1-epimerase: CP974_16015.
  beta-D-Glucose => beta-D-Glucose 6-phosphate. ATP + beta-D-Glucose <=> ADP + beta-D-Glucose 6-phosphate (R01600, EC 2.7.1.2). Catalysed by glucokinase: CP974_07220, CP974_13400, CP974_25960.
  beta-D-Glucose => beta-D-Glucose 6-phosphate. Polyphosphate + beta-D-Glucose <=> Polyphosphate + beta-D-Glucose 6-phosphate (R02187, EC 2.7.1.63). Catalysed by polyphosphate glucokinase: CP974_20025.
  alpha-D-Glucose 6-phosphate <=> beta-D-Glucose 6-phosphate (R02739, EC 5.3.1.9). Catalysed by glucose-6-phosphate isomerase: CP974_06410.
  alpha-D-Glucose 6-phosphate <=> beta-D-Fructose 6-phosphate (R02740, EC 5.3.1.9). Catalysed by glucose-6-phosphate isomerase: CP974_06410.
  D-Fructose 6-phosphate <=> D-Fructose 1,6-bisphosphate. Diphosphate + D-Fructose 6-phosphate <=> Orthophosphate + D-Fructose 1,6-bisphosphate (R00764, EC 2.7.1.90). Catalysed by ATP-dependent phosphofructokinase / diphosphate-dependent phosphofructokinase: CP974_02655, CP974_21680.
  Pyruvate <=> Phosphoenolpyruvate. ATP + Pyruvate + Orthophosphate <=> AMP + Phosphoenolpyruvate + Diphosphate (R00206, EC 2.7.9.1). Catalysed by pyruvate, orthophosphate dikinase: CP974_09005.
  Acetyl-CoA => Acetate. ATP + Acetate + CoA <=> ADP + Acetyl-CoA + Orthophosphate (R00229, EC 6.2.1.13). Catalysed by acetate---CoA ligase (ADP-forming): CP974_12780.
  Acetate => Acetyl-CoA. ATP + Acetate + CoA <=> AMP + Diphosphate + Acetyl-CoA (R00235, EC 6.2.1.1). Catalysed by acetyl-CoA synthetase: acs (CP974_16410), CP974_25820.
  Acetaldehyde <=> Acetate. Acetaldehyde + NAD+ + H2O <=> Acetate + NADH + H+ (R00710, EC 1.2.1.3). Catalysed by aldehyde dehydrogenase (NAD+): CP974_04935, CP974_16770, CP974_19425.
  (S)-Lactate <=> Pyruvate. (S)-Lactate + NAD+ <=> Pyruvate + NADH + H+ (R00703, EC 1.1.1.27). Catalysed by L-lactate dehydrogenase: CP974_22735.
  Ethanol <=> Acetaldehyde. Ethanol + NAD+ <=> Acetaldehyde + NADH + H+ (R00754, EC 1.1.1.1). Catalysed by S-(hydroxymethyl)glutathione dehydrogenase / alcohol dehydrogenase: CP974_04930.
  D-Glucose => alpha-D-Glucose 6-phosphate. Protein N(pi)-phospho-L-histidine + D-Glucose <=> Protein histidine + alpha-D-Glucose 6-phosphate (R02738, EC 2.7.1.199). Catalysed by sugar PTS system EIIA component: CP974_03375.
  Salicin => Salicin 6-phosphate. Protein N(pi)-phospho-L-histidine + Salicin <=> Protein histidine + Salicin 6-phosphate (R04394, EC 2.7.1.-). Catalysed by sugar PTS system EIIA component: CP974_03375.
  Salicin 6-phosphate => beta-D-Glucose 6-phosphate. Salicin 6-phosphate + H2O <=> Salicyl alcohol + beta-D-Glucose 6-phosphate (R05134, EC 3.2.1.86). Catalysed by 6-phospho-beta-glucosidase: CP974_09725, CP974_26685.
  Arbutin => Arbutin 6-phosphate. Protein N(pi)-phospho-L-histidine + Arbutin <=> Protein histidine + Arbutin 6-phosphate (R05132, EC 2.7.1.-). Catalysed by sugar PTS system EIIA component: CP974_03375.
  Arbutin 6-phosphate => beta-D-Glucose 6-phosphate. Arbutin 6-phosphate + H2O <=> Hydroquinone + beta-D-Glucose 6-phosphate (R05133, EC 3.2.1.86). Catalysed by 6-phospho-beta-glucosidase: CP974_09725, CP974_26685.

## Modules complete in this genome
  Glycolysis, core module involving three-carbon compounds (M00002)
  Gluconeogenesis, oxaloacetate => fructose-6P (M00003)
  Glycolysis (Embden-Meyerhof pathway), glucose => pyruvate (M00001)
  Pyruvate oxidation, pyruvate => acetyl-CoA (M00307)
